Pathway: Histidine metabolism - Pyrococcus sp. ST04
KEGG pathway pys00340
Organism: Pyrococcus sp. ST04 (Prokaryotes > Archaea > Methanobacteriota > Pyrococcus)
Projected from a reference pathway through KEGG orthologs, so not all of it need apply to this organism.
Class: Metabolism > Amino acid metabolism

## Histidine biosynthesis, PRPP => histidine (module M00026, partly present)
(1) 5-Phospho-alpha-D-ribose 1-diphosphate <=> 1-(5-Phospho-D-ribosyl)-ATP. 1-(5-Phospho-D-ribosyl)-ATP + Diphosphate <=> ATP + 5-Phospho-alpha-D-ribose 1-diphosphate (R01071, EC 2.4.2.17). Catalysed by ATP phosphoribosyltransferase: Py04_1657; ATP phosphoribosyltransferase regulatory subunit: Py04_1658.
(2) 1-(5-Phospho-D-ribosyl)-ATP => Phosphoribosyl-AMP. 1-(5-Phospho-D-ribosyl)-ATP + H2O <=> Phosphoribosyl-AMP + Diphosphate (R04035, EC 3.6.1.31). Catalysed by phosphoribosyl-AMP cyclohydrolase / phosphoribosyl-ATP pyrophosphohydrolase: Py04_1650.
(3) Phosphoribosyl-AMP => 5-(5-Phospho-D-ribosylaminoformimino)-1-(5-phosphoribosyl)-imidazole-4-carboxamide. Phosphoribosyl-AMP + H2O <=> 5-(5-Phospho-D-ribosylaminoformimino)-1-(5-phosphoribosyl)-imidazole-4-carboxamide (R04037, EC 3.5.4.19). Catalysed by phosphoribosyl-AMP cyclohydrolase / phosphoribosyl-ATP pyrophosphohydrolase: Py04_1650.
(4) 5-(5-Phospho-D-ribosylaminoformimino)-1-(5-phosphoribosyl)-imidazole-4-carboxamide <=> N-(5'-Phospho-D-1'-ribulosylformimino)-5-amino-1-(5''-phospho-D-ribosyl)-4-imidazolecarboxamide (R04640, EC 5.3.1.16). Catalysed by phosphoribosylformimino-5-aminoimidazole carboxamide ribotide isomerase: Py04_1652.
(5) N-(5'-Phospho-D-1'-ribulosylformimino)-5-amino-1-(5''-phospho-D-ribosyl)-4-imidazolecarboxamide => D-erythro-1-(Imidazol-4-yl)glycerol 3-phosphate. N-(5'-Phospho-D-1'-ribulosylformimino)-5-amino-1-(5''-phospho-D-ribosyl)-4-imidazolecarboxamide + L-Glutamine <=> D-erythro-1-(Imidazol-4-yl)glycerol 3-phosphate + 1-(5'-Phosphoribosyl)-5-amino-4-imidazolecarboxamide + L-Glutamate (R04558, EC 4.3.2.10). Catalysed by imidazole glycerol-phosphate synthase subunit HisF: Py04_1651; imidazole glycerol-phosphate synthase subunit HisH: Py04_1653.
(6) D-erythro-1-(Imidazol-4-yl)glycerol 3-phosphate => 3-(Imidazol-4-yl)-2-oxopropyl phosphate. D-erythro-1-(Imidazol-4-yl)glycerol 3-phosphate <=> 3-(Imidazol-4-yl)-2-oxopropyl phosphate + H2O (R03457, EC 4.2.1.19). Catalysed by imidazoleglycerol-phosphate dehydratase: Py04_1655.
(7) 3-(Imidazol-4-yl)-2-oxopropyl phosphate <=> L-Histidinol phosphate. L-Histidinol phosphate + 2-Oxoglutarate <=> 3-(Imidazol-4-yl)-2-oxopropyl phosphate + L-Glutamate (R03243, EC 2.6.1.9). Catalysed by histidinol-phosphate aminotransferase: Py04_0445, Py04_1649.
(8) L-Histidinol phosphate => L-Histidinol. Reaction R03013. No gene is listed for this step.
(9) L-Histidinol => L-Histidinal. L-Histidinol + NAD+ <=> L-Histidinal + NADH + H+ (R03012, EC 1.1.1.23). Catalysed by histidinol dehydrogenase: Py04_1656.
(10) L-Histidinal => L-Histidine. L-Histidinal + H2O + NAD+ <=> L-Histidine + NADH + H+ (R01163, EC 1.1.1.23). Catalysed by histidinol dehydrogenase: Py04_1656.

## Compounds on the reference map, across all species
L-Glutamate; 2-Oxoglutarate; L-Aspartate; 5-Phospho-alpha-D-ribose 1-diphosphate; L-Histidine; Carnosine; Histamine; N-Formimino-L-glutamate; Urocanate; L-Histidinol; N-Formyl-L-aspartate; N-Formyl-L-glutamate; L-Histidinol phosphate; N(pi)-Methyl-L-histidine; beta-Alanyl-N(pi)-methyl-L-histidine; 3-(Imidazol-4-yl)-2-oxopropyl phosphate; L-Histidinal; 1-(5-Phospho-D-ribosyl)-ATP; Phosphoribosyl-AMP; Imidazole-4-acetate; Imidazol-5-yl-pyruvate; N-Formimino-L-aspartate; 4-Imidazolone-5-propanoate; 1-(5-Phosphoribosyl)imidazole-4-acetate; D-erythro-1-(Imidazol-4-yl)glycerol 3-phosphate; 1-(5'-Phosphoribosyl)-5-amino-4-imidazolecarboxamide; 5-(5-Phospho-D-ribosylaminoformimino)-1-(5-phosphoribosyl)-imidazole-4-carboxamide; N-(5'-Phospho-D-1'-ribulosylformimino)-5-amino-1-(5''-phospho-D-ribosyl)-4-imidazolecarboxamide; N-Methylhistamine; Imidazole-4-acetaldehyde; (1-Ribosylimidazole)-4-acetate; 4-Imidazolone-5-acetate; 4-(beta-Acetylaminoethyl)imidazole; Hydantoin-5-propionate; Imidazole lactate; Ergothioneine; Thiourocanic acid; 4-Oxoglutaramate; Hercynine; Methylimidazole acetaldehyde; Methylimidazoleacetic acid; N-Carbamyl-L-glutamate; Isoglutamine; Formylisoglutamine; Dihydrourocanate; S-(Hercyn-2-yl)-L-cysteine S-oxide; gamma-L-Glutamyl-S-(hercyn-2-yl)-L-cysteine S-oxide

## Related pathways
- Pentose phosphate pathway; Purine metabolism; Alanine, aspartate and glutamate metabolism
